# Folate biosynthesis - Bacillus tequilensis
KEGG pathway bteq00790
Organism: Bacillus tequilensis (Prokaryotes > Bacteria > Bacilli > Bacillus)
Projected from a reference pathway through KEGG orthologs, so not all of it need apply to this organism.
Only part of this genome's gene assignments is listed here.
Class: Metabolism > Metabolism of cofactors and vitamins

## Tetrahydrofolate biosynthesis, GTP => THF (module M00126, complete in this genome)
1) GTP => Formamidopyrimidine nucleoside triphosphate. GTP + H2O <=> Formamidopyrimidine nucleoside triphosphate (R00428, EC 3.5.4.16). Catalysed by GTP cyclohydrolase IA: folE (G4P54_11930).
2) Formamidopyrimidine nucleoside triphosphate => 2,5-Diaminopyrimidine nucleoside triphosphate. Formamidopyrimidine nucleoside triphosphate + H2O <=> 2,5-Diaminopyrimidine nucleoside triphosphate + Formate (R05046, EC 3.5.4.16). Catalysed by GTP cyclohydrolase IA: folE.
3) 2,5-Diaminopyrimidine nucleoside triphosphate <=> 2,5-Diamino-6-(5'-triphosphoryl-3',4'-trihydroxy-2'-oxopentyl)-amino-4-oxopyrimidine (R05048, EC 3.5.4.16). Catalysed by GTP cyclohydrolase IA: folE.
4) 2,5-Diamino-6-(5'-triphosphoryl-3',4'-trihydroxy-2'-oxopentyl)-amino-4-oxopyrimidine => 7,8-Dihydroneopterin 3'-triphosphate. 7,8-Dihydroneopterin 3'-triphosphate + H2O <=> 2,5-Diamino-6-(5'-triphosphoryl-3',4'-trihydroxy-2'-oxopentyl)-amino-4-oxopyrimidine (R04639, EC 3.5.4.16). Catalysed by GTP cyclohydrolase IA: folE.
5) 7,8-Dihydroneopterin 3'-triphosphate => Dihydroneopterin phosphate. Reaction R04638.
6) Dihydroneopterin phosphate => 7,8-Dihydroneopterin. Reaction R04621.
* Alternative to steps 5-6: 7,8-Dihydroneopterin 3'-triphosphate => 7,8-Dihydroneopterin. 7,8-Dihydroneopterin 3'-triphosphate + 3 H2O <=> 7,8-Dihydroneopterin + 3 Orthophosphate (R04620, EC 3.1.3.1). Catalysed by alkaline phosphatase: phoB (G4P54_03150), G4P54_05010; alkaline phosphatase D: phoD (G4P54_01515).
7) 7,8-Dihydroneopterin => 6-(Hydroxymethyl)-7,8-dihydropterin. 7,8-Dihydroneopterin <=> Glycolaldehyde + 6-(Hydroxymethyl)-7,8-dihydropterin (R03504, EC 4.1.2.25). Catalysed by 7,8-dihydroneopterin aldolase/epimerase/oxygenase: folB (G4P54_00460).
8) 6-(Hydroxymethyl)-7,8-dihydropterin => 6-Hydroxymethyl-7,8-dihydropterin diphosphate. ATP + 6-(Hydroxymethyl)-7,8-dihydropterin <=> AMP + 6-Hydroxymethyl-7,8-dihydropterin diphosphate (R03503, EC 2.7.6.3). Catalysed by 2-amino-4-hydroxy-6-hydroxymethyldihydropteridine diphosphokinase: folK (G4P54_00465).
9) From the product of step 7: 6-(Hydroxymethyl)-7,8-dihydropterin => Dihydropteroate. 6-(Hydroxymethyl)-7,8-dihydropterin + 4-Aminobenzoate <=> Dihydropteroate + H2O (R03066, EC 2.5.1.15). Catalysed by dihydropteroate synthase: folP (G4P54_00455).
10) From the product of step 8: 6-Hydroxymethyl-7,8-dihydropterin diphosphate => Dihydropteroate. 6-Hydroxymethyl-7,8-dihydropterin diphosphate + 4-Aminobenzoate <=> Diphosphate + Dihydropteroate (R03067, EC 2.5.1.15). Catalysed by dihydropteroate synthase: folP.
11) Dihydropteroate => Dihydrofolate. ATP + Dihydropteroate + L-Glutamate <=> ADP + Orthophosphate + Dihydrofolate (R02237, EC 6.3.2.12, 6.3.2.17). Catalysed by dihydrofolate synthase / folylpolyglutamate synthase: G4P54_14305.
12) Dihydrofolate <=> Tetrahydrofolate. Tetrahydrofolate + NAD+ <=> Dihydrofolate + NADH + H+ (R00936, EC 1.5.1.3). Catalysed by dihydrofolate reductase: G4P54_11440. Alternatively: Tetrahydrofolate + NADP+ <=> Dihydrofolate + NADPH + H+ (R00939, EC 1.5.1.3). Catalysed by dihydrofolate reductase: G4P54_11440.

## PreQ1 biosynthesis, GTP => 7-Aminomethyl-7-deazaguanine (module M00988, complete in this genome)
1) GTP => Formamidopyrimidine nucleoside triphosphate. Reaction R00428 (folE), as in step 1 of module M00126.
2) Formamidopyrimidine nucleoside triphosphate => 2,5-Diaminopyrimidine nucleoside triphosphate. Reaction R05046 (folE), as in step 2 of module M00126.
3) 2,5-Diaminopyrimidine nucleoside triphosphate => 2,5-Diamino-6-(5'-triphosphoryl-3',4'-trihydroxy-2'-oxopentyl)-amino-4-oxopyrimidine. Reaction R05048 (folE), as in step 3 of module M00126.
4) 2,5-Diamino-6-(5'-triphosphoryl-3',4'-trihydroxy-2'-oxopentyl)-amino-4-oxopyrimidine => 7,8-Dihydroneopterin 3'-triphosphate. Reaction R04639 (folE), as in step 4 of module M00126.
5) 7,8-Dihydroneopterin 3'-triphosphate => 6-Carboxy-5,6,7,8-tetrahydropterin. 7,8-Dihydroneopterin 3'-triphosphate + H2O <=> 6-Carboxy-5,6,7,8-tetrahydropterin + Acetaldehyde + Triphosphate (R09959, EC 4.1.2.50). Catalysed by 6-pyruvoyltetrahydropterin/6-carboxytetrahydropterin synthase: queD (G4P54_07200).
6) 6-Carboxy-5,6,7,8-tetrahydropterin => 7-Carboxy-7-carbaguanine. 6-Carboxy-5,6,7,8-tetrahydropterin <=> 7-Carboxy-7-carbaguanine + Ammonia (R10002, EC 4.3.99.3). Catalysed by 7-carboxy-7-deazaguanine synthase: queE (G4P54_07205).
7) 7-Carboxy-7-carbaguanine => 7-Cyano-7-carbaguanine. 2 ATP + Ammonia + 7-Carboxy-7-carbaguanine <=> 2 AMP + 2 Diphosphate + 7-Cyano-7-carbaguanine (R09978, EC 6.3.4.20). Catalysed by 7-cyano-7-deazaguanine synthase: queC (G4P54_07195).
8) 7-Cyano-7-carbaguanine => 7-Aminomethyl-7-carbaguanine. 7-Aminomethyl-7-carbaguanine + 2 NADP+ <=> 7-Cyano-7-carbaguanine + 2 NADPH + 2 H+ (R07605, EC 1.7.1.13). Catalysed by 7-cyano-7-deazaguanine reductase: queF (G4P54_07210).

## Molybdenum cofactor biosynthesis, GTP => molybdenum cofactor (module M00880, complete in this genome)
1) GTP => (8S)-3',8-Cyclo-7,8-dihydroguanosine 5'-triphosphate. GTP + S-Adenosyl-L-methionine + Reduced acceptor <=> (8S)-3',8-Cyclo-7,8-dihydroguanosine 5'-triphosphate + 5'-Deoxyadenosine + L-Methionine + Acceptor (R09394, EC 4.1.99.22). Catalysed by GTP 3',8-cyclase: moaA (G4P54_18925).
2) (8S)-3',8-Cyclo-7,8-dihydroguanosine 5'-triphosphate => Precursor Z. (8S)-3',8-Cyclo-7,8-dihydroguanosine 5'-triphosphate + H2O <=> Precursor Z + Diphosphate (R11372, EC 4.6.1.17). Catalysed by cyclic pyranopterin monophosphate synthase: moaC (G4P54_03285).
3) Precursor Z => Molybdopterin. Precursor Z + 2 Thiocarboxy-[sulfur-carrier protein] <=> Molybdopterin + 2 Sulfur-carrier protein (R09395, EC 2.8.1.12). Catalysed by molybdopterin synthase catalytic subunit: G4P54_07485.
4) Molybdopterin => Adenylated molybdopterin. ATP + Molybdopterin <=> Diphosphate + Adenylated molybdopterin (R09726, EC 2.7.7.75). Catalysed by molybdopterin adenylyltransferase: G4P54_15010.
5) Adenylated molybdopterin => Molybdoenzyme molybdenum cofactor. Adenylated molybdopterin + Molybdate <=> Molybdoenzyme molybdenum cofactor + AMP + H2O (R09735, EC 2.10.1.1). Catalysed by molybdopterin molybdotransferase: G4P54_07475.

## Further reactions
* GTP => 2,5-Diamino-6-(5-phospho-D-ribosylamino)pyrimidin-4(3H)-one. GTP + 4 H2O <=> Formate + 2,5-Diamino-6-(5-phospho-D-ribosylamino)pyrimidin-4(3H)-one + 2 Orthophosphate (R00425, EC 3.5.4.25). Catalysed by 3,4-dihydroxy 2-butanone 4-phosphate synthase / GTP cyclohydrolase II: G4P54_12175.
* 7,8-Dihydroneopterin 3'-triphosphate => 6-Pyruvoyltetrahydropterin. 7,8-Dihydroneopterin 3'-triphosphate <=> 6-Pyruvoyltetrahydropterin + Triphosphate (R04286, EC 4.2.3.12). Catalysed by 6-pyruvoyltetrahydropterin/6-carboxytetrahydropterin synthase: queD.
* 7,8-Dihydroneopterin => 7,8-Dihydroxanthopterin. 7,8-Dihydroneopterin + Oxygen <=> 7,8-Dihydroxanthopterin + Formate + Glycolaldehyde (R11037, EC 1.13.11.81). Catalysed by 7,8-dihydroneopterin aldolase/epimerase/oxygenase: folB.
* 7,8-Dihydroneopterin <=> 7,8-Dihydromonapterin (R11073, EC 5.1.99.8). Catalysed by 7,8-dihydroneopterin aldolase/epimerase/oxygenase: folB.
* Dihydrofolate <=> Folate. Dihydrofolate + NAD+ <=> Folate + NADH + H+ (R02235, EC 1.5.1.3). Catalysed by dihydrofolate reductase: G4P54_11440.
* Folate => Tetrahydrofolate. Tetrahydrofolate + 2 NAD+ <=> Folate + 2 NADH + 2 H+ (R00937, EC 1.5.1.3). Catalysed by dihydrofolate reductase: G4P54_11440.
* Tetrahydrofolate <=> THF-L-glutamate. ATP + Tetrahydrofolate + L-Glutamate <=> ADP + Orthophosphate + THF-L-glutamate (R00942, EC 6.3.2.17). Catalysed by dihydrofolate synthase / folylpolyglutamate synthase: G4P54_14305.
* Folate => Tetrahydrofolate. Tetrahydrofolate + 2 NADP+ <=> Folate + 2 NADPH + 2 H+ (R00940, EC 1.5.1.3). Catalysed by dihydrofolate reductase: G4P54_11440.
* Dihydrofolate <=> Folate. Dihydrofolate + NADP+ <=> Folate + NADPH + H+ (R02236, EC 1.5.1.3). Catalysed by dihydrofolate reductase: G4P54_11440.
* 7,8-Dihydrobiopterin => Tetrahydrobiopterin. Tetrahydrobiopterin + NADP+ <=> 7,8-Dihydrobiopterin + NADPH + H+ (R11765, EC 1.5.1.3). Catalysed by dihydrofolate reductase: G4P54_11440.
* Molybdoenzyme molybdenum cofactor => Guanylyl molybdenum cofactor. Molybdoenzyme molybdenum cofactor + GTP <=> Guanylyl molybdenum cofactor + Diphosphate (R11581, EC 2.7.7.77). Catalysed by molybdenum cofactor guanylyltransferase: G4P54_07465.
* Molybdoenzyme molybdenum cofactor => Cytidylyl molybdenum cofactor. Molybdoenzyme molybdenum cofactor + CTP <=> Cytidylyl molybdenum cofactor + Diphosphate (R11582, EC 2.7.7.76). Catalysed by molybdenum cofactor cytidylyltransferase: G4P54_13680.
* 4-Amino-4-deoxychorismate => 4-Aminobenzoate. 4-Amino-4-deoxychorismate <=> 4-Aminobenzoate + Pyruvate (R05553, EC 4.1.3.38). Catalysed by 4-amino-4-deoxychorismate lyase: pabC (G4P54_00450).
* Chorismate => 4-Amino-4-deoxychorismate. Chorismate + 2 L-Glutamine + H2O <=> 4-Amino-4-deoxychorismate + 2 L-Glutamate + Ammonia (R12939, EC 2.6.1.123). Catalysed by 4-amino-4-deoxychorismate synthase (2-amino-4-deoxychorismate-forming) component II: pabA (G4P54_00445); 4-amino-4-deoxychorismate synthase (2-amino-4-deoxychorismate-forming) component I: G4P54_00440.
* THF-polyglutamate <=> THF-polyglutamate. ATP + THF-polyglutamate(n) + L-Glutamate <=> ADP + Orthophosphate + THF-polyglutamate(n+1) (R04241, EC 6.3.2.17). Catalysed by dihydrofolate synthase / folylpolyglutamate synthase: G4P54_14305.

## Modules complete in this genome
* Tetrahydrofolate biosynthesis, GTP => THF (M00126)
* Molybdenum cofactor biosynthesis, GTP => molybdenum cofactor (M00880)
* PreQ1 biosynthesis, GTP => 7-Aminomethyl-7-deazaguanine (M00988)
